Regulon: LOC105058320 targets
Species: Elaeis guineensis
Database: PlantRegMap
Product: myb-related protein 306
Method: promoter scan with the factor's binding motif, no further support

Genes with the motif in their promoter (1235):
LOC105038155 LOC105033094 LOC105055213 LOC105050752 LOC105043555 TRNAK-CUU LOC105040781 LOC105057517 LOC105042694 LOC105038115 LOC105057170 LOC105059122 LOC105045023 LOC105041079 LOC105035513 LOC105051927 LOC105057192 LOC105057935 LOC105049813 LOC105051387 LOC105056613 LOC105045684 LOC105048548 LOC105056083 LOC105055673
LOC105060420 LOC105033306 LOC105044491 LOC105051715 LOC105042463 LOC105046954 LOC105056628 LOC105038924 LOC105034817 LOC105060459 LOC105051002 LOC105060740 LOC105042348 LOC105036625 LOC105052745 LOC105052100 LOC105048265 LOC105054855 LOC105046467 LOC105032367 LOC105045971 LOC105041468 LOC105053811 LOC105033928 LOC105048010
LOC105051657 LOC105054007 LOC105051966 LOC105049175 LOC105040245 LOC105043162 LOC105052157 LOC105058170 LOC105058860 LOC105032217 LOC105052442 LOC105052350 LOC105042467 LOC105042571 LOC105046364 LOC105045686 LOC105060643 LOC105050885 LOC105056234 LOC105058350 LOC105041907 LOC105039751 LOC105050007 LOC105044199 LOC105056732
LOC105047277 LOC105054044 LOC105035639 LOC105055325 LOC105057873 LOC105058622 LOC105044642 LOC105052141 LOC105051066 LOC105042693 LOC105046340 LOC105055414 LOC105047065 LOC105058143 LOC105050310 LOC105055655 LOC105054536 LOC105033578 LOC105045007 LOC105042873 LOC105044694 LOC105044414 LOC105044366 LOC105059741 LOC105041965
LOC105038398 LOC105032101 LOC105053466 LOC105046358 LOC105032326 LOC105033721 LOC105051169 LOC105034136 LOC105039500 LOC105061213 LOC105045524 LOC105042083 LOC105044378 LOC105059300 LOC105037633 LOC105035943 LOC105043970 LOC105057108 LOC105035926 LOC105034076 LOC105055420 LOC105038820 LOC105056978 LOC105037897 LOC105033378
LOC105061031 LOC105056127 LOC105042084 LOC105047305 LOC105060794 LOC105055848 LOC105055917 LOC105056989 LOC105046845 LOC105049647 LOC105032133 LOC105054852 LOC105038631 LOC105048329 LOC105047073 LOC105060999 LOC105046482 LOC105037097 LOC105055784 LOC105038226 LOC105047357 LOC105045449 LOC105054218 LOC105038645 LOC105040270
LOC105053380 LOC105043385 LOC105053623 LOC105038304 LOC105057852 LOC105039210 LOC105043588 LOC105058620 LOC105048345 LOC105056317 LOC105059758 LOC105049526 LOC105052414 LOC105050991 LOC105043376 LOC105034590 LOC105041657 LOC105039402 LOC105059541 LOC105032093 LOC105039632 LOC105039703 LOC105040400 LOC105037440 LOC105035511
LOC105061065 LOC105060257 LOC105044520 LOC105048211 LOC105047276 LOC105046732 LOC105057701 LOC105034927 LOC105058248 LOC105035763 LOC105050071 LOC105039059 LOC105049494 LOC105042457 LOC105056942 LOC105042911 LOC105054887 LOC105043139 LOC105042749 LOC105043386 LOC105055067 LOC105055493 LOC105055519 LOC105041058 LOC105053111
LOC105058516 LOC105049125 LOC105054728 LOC105043471 LOC105041644 LOC105057264 LOC105034966 LOC105045639 LOC105052544 LOC105040896 LOC105040714 LOC105057650 LOC105058962 LOC105047614 LOC105047068 LOC105032751 LOC105058891 LOC105054222 LOC105061298 LOC105043877 LOC105035228 LOC105054625 LOC105054501 LOC105046790 LOC105060733
LOC105035554 LOC105050517 LOC105043158 LOC105055717 LOC105044595 LOC105055563 TRNAL-UAA LOC105050454 LOC105037486 LOC105044710 LOC105059666 LOC105032322 LOC105042041 LOC105051915 LOC105040997 LOC105059586 LOC105045776 LOC105036723 LOC105045550 LOC105049816 LOC105033825 LOC105041806 LOC105043181 LOC105058521 LOC105056190
LOC105057508 LOC105045617 LOC105051318 LOC105034609 LOC105036540 LOC105043778 LOC105049638 LOC105032545 LOC105041534 LOC105052632 TRNAN-GUU LOC105035645 LOC105054070 LOC105055403 LOC105050825 LOC105041159 LOC105046182 LOC105047560 LOC105049188 LOC105055064 LOC105046620 LOC105038685 LOC105054603 LOC105056311 LOC105060198
LOC105037289 LOC105049246 LOC105032763 LOC105048442 LOC105037398 LOC105057734 LOC105051797 LOC105052258 LOC105046036 LOC105053079 LOC105055276 LOC105046341 LOC105050729 LOC105060704 LOC105055551 LOC105057032 LOC105052016 LOC105053014 LOC105038421 LOC105037660 LOC105034110 LOC105053941 LOC105048455 LOC105038213 LOC105034306
LOC105049403 LOC105053097 LOC105046907 LOC105053944 LOC105035844 LOC105038556 LOC105041957 LOC105031960 LOC105052913 LOC105034469 LOC105055779 LOC105034617 LOC105051319 LOC105039268 LOC105040559 LOC105045908 LOC105054612 LOC105058450 LOC105054083 LOC105043739 LOC105057844 LOC105057504 TRNAR-UCG LOC105036977 LOC105037287
LOC105033006 LOC105054469 LOC105045509 LOC105049346 LOC105040484 LOC105034135 LOC105049821 LOC105034821 LOC105053850 LOC105034159 TRNAW-CCA LOC105033767 LOC105059516 LOC105043585 LOC105060755 LOC105043381 LOC105041040 LOC105060943 LOC105054378 LOC105035205 LOC105038442 LOC105040335 LOC105059538 LOC105050171 LOC105060464
LOC105038409 LOC105039172 LOC105054118 LOC105049522 LOC105060083 LOC105047194 LOC105039346 LOC105057017 LOC105048840 LOC105057816 LOC105037487 LOC105045243 LOC105049276 LOC105054783 LOC105052376 LOC105038713 LOC105042181 LOC105047002 LOC105061074 LOC105046592 LOC105059701 LOC105033304 LOC105037568 LOC105059974 LOC105059385
LOC105053945 LOC105036565 LOC105048528 LOC105056031 LOC105048243 LOC105052224 LOC105054479 LOC105054172 LOC105038522 LOC105056761 LOC105056528 LOC105036816 LOC105055944 LOC105046561 LOC105043941 LOC105049189 LOC105035096 LOC105034051 LOC105043952 LOC105037011 LOC105045245 LOC105052531 LOC105040191 LOC105052336 LOC105046598
LOC105043523 LOC105041465 LOC105054035 LOC105055077 LOC105051055 LOC105046185 LOC105045638 LOC105032031 LOC105045175 LOC105032480 LOC105039943 LOC105059545 LOC105041862 LOC105060105 LOC105041210 LOC105033690 LOC105046320 LOC105052696 LOC105035192 LOC105052485 LOC105043582 LOC105051976 LOC105045015 LOC105039771 LOC105032516
LOC105058090 LOC105036465 LOC105035532 LOC105035325 LOC105059221 LOC105050189 LOC105038759 LOC105036103 LOC105056663 LOC105048395 LOC105059119 LOC105060818 LOC105046655 LOC105044263 LOC105035381 LOC105053283 LOC105057212 LOC105039385 LOC105035448 LOC105035562 LOC105046466 LOC105046272 LOC105050385 LOC105032397 LOC105060317
LOC105054780 LOC105053087 LOC105041576 LOC105058868 LOC105049321 LOC105037658 LOC105044451 LOC105041649 LOC105042141 LOC105055781 LOC105048987 LOC105036584 LOC105034299 LOC105060190 LOC105035999 LOC105053676 LOC105049227 LOC105047241 LOC105047188 LOC105051213 LOC105045088 LOC105061447 LOC105058102 LOC105041004 LOC105040560
LOC105054693 LOC105055617 LOC105034113 LOC105040032 TRNAG-GCC LOC105045978 LOC105046959 LOC105049834 LOC105047663 LOC105044635 LOC105058137 LOC105057693 LOC105038845 LOC105033350 LOC105046046 LOC105045006 LOC105042134 LOC105031938 LOC105059890 LOC105050545 LOC105058458 LOC105041514 LOC105040919 LOC105041347 LOC105056965
LOC105058440 LOC105049930 LOC105060297 LOC105051601 LOC105036845 LOC105036388 LOC105043125 LOC105039517 LOC105039409 LOC105058126 LOC105046180 LOC105051274 LOC105056411 LOC105058781 LOC105055047 LOC105051661 LOC105056760 LOC105043543 LOC105054366 LOC105058059 LOC105046439 LOC105042870 LOC105046666 LOC105035278 LOC105046653
LOC105060700 LOC105044793 LOC105049972 LOC105048098 LOC105033224 LOC105041579 LOC105034975 LOC105055346 LOC105056049 LOC105042902 LOC105049857 LOC105039681 LOC105051625 LOC105046583 LOC105037594 TRNAA-UGC LOC105043231 LOC105043367 LOC105040095 LOC105051710 LOC105050362 LOC105055013 LOC105054355 LOC105038576 LOC105061473
LOC105033973 TRNAS-UGA LOC105049195 LOC105032636 LOC105042030 LOC105052391 LOC105060236 LOC105044998 LOC105052870 LOC105056260 ndhI LOC105034310 LOC105033007 LOC105053577 LOC105054622 LOC105052014 LOC105039962 LOC105061314 LOC105048440 LOC105052781 LOC105053678 LOC105047809 LOC105057184 LOC105042627 LOC105054950
LOC105036887 LOC105050950 LOC105053685 LOC105056148 LOC105033966 LOC105046847 LOC105038785 LOC105055630 LOC105052460 LOC105057967 LOC105050893 LOC105033772 LOC105057957 LOC105054099 LOC105060528 LOC105055732 LOC105039822 LOC105038797 LOC105035715 LOC105043305 LOC105041875 LOC105055326 LOC105039079 LOC105044109 LOC105051640
LOC105042489 LOC105036609 LOC105055036 LOC105053553 LOC105054411 LOC105049207 LOC105033807 LOC105045546 LOC105061461 LOC105046321 LOC105047616 LOC105044604 LOC105058898 LOC105061543 LOC105044625 LOC105046710 LOC105040349 LOC105055962 LOC105057796 LOC105048149 LOC105042495 LOC105059163 LOC105043977 LOC105041665 LOC105032277
LOC105047438 LOC105060340 LOC105046756 LOC105056356 LOC105052759 LOC105045099 LOC105057483 LOC105057257 LOC105034451 LOC105046877 LOC105060137 LOC105043219 LOC105044213 LOC105052006 LOC105057799 LOC105049937 LOC105051586 LOC105043330 LOC105044675 LOC105049531 LOC105045448 LOC105056141 LOC105045531 LOC105033689 LOC105048743
LOC105039834 LOC105053659 LOC105054951 LOC105044552 LOC105056002 LOC105043665 LOC105033311 LOC105059488 LOC105042381 LOC105056882 LOC105054920 LOC105055928 LOC105041442 LOC105058767 LOC105047460 LOC105034668 LOC105034614 LOC105045655 LOC105040947 LOC105052096 LOC105046156 LOC105039373 LOC105041938 LOC105046988 LOC105050027
LOC105036136 LOC105049069 LOC105059479 LOC105044279 LOC105043339 LOC105050751 LOC105059781 LOC105046388 LOC105037980 LOC105050516 LOC105043319 LOC105058497 LOC105051067 LOC105041021 LOC105054992 LOC105053861 LOC105047045 LOC105032522 LOC105058288 LOC105041013 LOC105059806 LOC105050591 LOC105051628 LOC105045414 LOC105032759
LOC105050058 LOC105035641 LOC105050377 LOC105054372 LOC105050022 LOC105033280 LOC105041791 LOC105039182 LOC105040064 LOC105045599 LOC105048908 LOC105049087 LOC105033521 LOC105044614 LOC105034585 LOC105058923 LOC105048405 LOC105060902 LOC105054232 LOC105047950 LOC105047677 LOC105059057 LOC105055585 LOC105055546 LOC105038288
LOC105057393 LOC105048851 LOC105057443 LOC105043831 LOC105055371 LOC105048191 LOC105047245 LOC105039784 LOC105050435 LOC105049438 LOC105035190 LOC105033833 LOC105048144 LOC105049005 LOC105048565 LOC105037199 LOC105049129 LOC105052441 LOC105042844 LOC105055461 LOC105040393 LOC105058258 LOC105053385 LOC105040592 LOC105054498
LOC105045041 LOC105056424 LOC105042458 LOC105061489 LOC105048637 LOC105045838 LOC105046183 LOC105058028 LOC105055791 LOC105044270 LOC105037373 LOC105040803 LOC105035978 LOC105039695 LOC105061500 LOC105052814 LOC105032360 LOC105043409 LOC105056505 LOC105060835 LOC105055891 LOC105056038 LOC105054566 LOC105049313 LOC105057917
LOC105037107 LOC105041014 LOC105036338 LOC105052345 LOC105044307 LOC105032105 LOC105055738 LOC105054456 LOC105046257 LOC105060649 LOC105060154 LOC105055722 LOC105039304 LOC105038922 LOC105059785 LOC105042379 LOC105040217 LOC105059232 LOC105056353 LOC105050975 LOC105056985 LOC105051242 LOC105061525 LOC105055926 LOC105056944
LOC105039281 LOC105047491 LOC105040505 LOC105058185 LOC105043278 LOC105053593 LOC105059468 LOC105046865 LOC105042247 LOC105060955 LOC105044363 LOC105039347 LOC105034861 LOC105061368 LOC105056615 LOC105041490 LOC105056635 LOC105046479 LOC105048001 LOC105033635 LOC105052771 LOC105043991 LOC105050010 LOC105047303 LOC105044256
LOC105044870 LOC105050620 LOC105041587 LOC105037798 LOC105034218 LOC105058704 LOC105048187 LOC105043486 LOC105052263 LOC105047046 LOC105054368 LOC105050426 LOC105040931 LOC105033259 LOC105046894 LOC105041718 LOC105050337 LOC105038947 LOC105049103 LOC105045493 LOC105048837 LOC105045223 LOC105058488 LOC105043748 LOC105041018
LOC105052002 LOC105040689 LOC105039250 LOC105041937 LOC105047418 LOC105050649 LOC105050068 LOC105048895 LOC105052291 LOC105033000 LOC105057431 LOC105050796 LOC105053488 LOC105045181 LOC105056430 LOC105060605 LOC105038829 LOC105047136 LOC105048503 LOC105045564 LOC105035687 LOC105059746 LOC105051533 LOC105051250 LOC105041015
LOC105050286 LOC105034419 LOC105041948 LOC105047122 LOC105045748 LOC105051621 LOC105054576 LOC105046408 LOC105049697 LOC105032623 LOC105056798 LOC105054717 LOC105057784 LOC105060304 LOC105033671 LOC105036733 LOC105040727 LOC105034418 LOC105051406 LOC105034370 LOC105056383 LOC105053987 LOC105057757 LOC105054081 LOC105039249
LOC105042123 TRNAR-CCU LOC105049658 LOC105057745 LOC105049376 LOC105058183 LOC105050202 LOC105033625 LOC105037389 LOC105053775 LOC105045081 LOC105059204 LOC105061454 LOC105046206 LOC105053078 LOC105032721 LOC105056695 LOC105052766 LOC105038775 LOC105057746 LOC105058603 LOC105042107 LOC105043853 LOC105050926 LOC105045704
LOC105054578 LOC105034079 LOC105054652 LOC105060726 LOC105056423 LOC105060945 LOC105039950 LOC105043122 LOC105046118 LOC105032473 LOC105042624 LOC105047197 LOC105049565 LOC105049752 LOC105035587 LOC105052558 LOC105034550 LOC105056398 LOC105044518 LOC105043705 LOC105051876 LOC105038630 LOC105032725 LOC105044212 LOC105049722
LOC105061469 LOC105034488 LOC105059674 LOC105038751 LOC105058221 LOC105055875 LOC105032261 LOC105042473 LOC105045973 LOC105040793 LOC105052215 LOC105035375 LOC105041449 LOC105037525 LOC105055212 LOC105032485 LOC105037083 LOC105058780 LOC105040328 LOC105052112 LOC105057477 LOC105040744 LOC105056178 LOC105034057 LOC105050446
LOC105034884 LOC105042015 LOC105043545 LOC105060523 LOC105046739 LOC105034399 LOC105053741 LOC105047726 LOC105035174 LOC105044883 LOC105034710 LOC105057716 LOC105059714 LOC105057012 LOC105046929 LOC105059273 LOC105048420 LOC105045358 LOC105048511 LOC105059640 LOC105043522 LOC105056759 LOC105034699 LOC105051817 LOC105061150
LOC105051742 LOC105042681 LOC105031951 LOC105043420 LOC105045434 LOC105035891 LOC105036207 LOC105035031 LOC105038672 LOC105053803 LOC105054650 LOC105041299 LOC105052139 LOC105057086 LOC105053089 LOC105055584 LOC105048945 LOC105033705 LOC105056725 LOC105039953 LOC105035285 LOC105053272 LOC105053536 LOC105047990 LOC105059367
LOC105032345 LOC105054591 LOC105045822 LOC105040908 LOC105033334 LOC105057109 TRNAL-AAG LOC105050976 LOC105048246 LOC105060749 LOC105037099 LOC105047462 LOC105040188 LOC105040044 LOC105043324 LOC105053361 LOC105056836 LOC105039758 LOC105045004 LOC105049510 LOC105046402 LOC105047518 LOC105046112 LOC105052609 LOC105042054
LOC105051881 LOC105038297 LOC105058555 LOC105054844 LOC105042954 LOC105032580 LOC105040576 LOC105047452 LOC105035408 LOC105051428 LOC105043451 LOC105048002 LOC105055352 LOC105050691 LOC105040563 LOC105049082 LOC105057491 LOC105058801 LOC105043666 LOC105053228 LOC105057311 LOC105049566 LOC105035055 LOC105039025 LOC105032481
LOC105034824 LOC105060762 LOC105040012 LOC105058831 LOC105061544 LOC105052974 LOC105061422 LOC105033774 LOC105060579 LOC105045063 LOC105045770 LOC105056853 LOC105044626 LOC105049061 LOC105042488 TRNAM-CAU LOC105037849 LOC105041865 LOC105040652 LOC105043757 LOC105053474 LOC105039177 LOC105058426 LOC105040796 LOC105052486
LOC105046238 LOC105034886 LOC105045629 LOC105032126 LOC105048310 LOC105038455 LOC105057383 LOC105040531 LOC105043334 LOC105039566 LOC105033440 LOC105044247 LOC105055925 LOC105057798 LOC105032274 LOC105036305 LOC105045066 LOC105041463 LOC105048682 LOC105059049 LOC105053141 LOC105039219 LOC105050535 LOC105053268 LOC105045799
LOC105042887 LOC105040934 LOC105038625 LOC105035529 LOC105041982 LOC105037311 LOC105043183 LOC105038326 LOC105042604 LOC105034667 LOC105042469 LOC105035488 LOC105041526 LOC105053250 LOC105047685 LOC105060708 LOC105048540 LOC105041613 LOC105055314 LOC105061255 LOC105032710 LOC105050386 LOC105053890 LOC105037901 LOC105060661
LOC105056328 LOC105057747 LOC105036750 LOC105041440 LOC105048397 LOC105038671 LOC105061389 LOC105052839 LOC105052584 LOC105044137 LOC105050634 LOC105060125 LOC105034346 LOC105036714 LOC105059576 LOC105039974 LOC105056902 LOC105041799 LOC105052437 LOC105060586 LOC105037860 LOC105034450 LOC105053033 LOC105043556 LOC105040610
LOC105056390 LOC105042555 LOC105047106 LOC105047544 LOC105035348 LOC105041687 LOC105046375 LOC105043217 LOC105053345 LOC105042716 LOC105055429 LOC105056163 LOC105033594 LOC105044972 LOC105054528 LOC105045569 LOC105051522 LOC105054607 LOC105040632 LOC105048480 LOC105046357 LOC105055649 LOC105038436 LOC105045054 LOC105042268
LOC105052293 LOC105048506 LOC105035923 LOC105046060 LOC105052022 LOC105045582 LOC105035863 LOC105060419 LOC105046587 LOC105055867 LOC105056052 LOC105050983 LOC105039013 LOC105053843 LOC105040182 LOC105053590 LOC105039760 LOC105054669 LOC105051583 LOC105045073 LOC105060450 LOC105053616 LOC105034199 LOC105057099 LOC105053712
LOC105057457 LOC105044423 LOC105039618 LOC105045137 LOC105047120 LOC105032610 LOC105046304 LOC105059114 LOC105045611 LOC105060009
